Monobactam biosynthesis - Actinobacillus genomosp. 1
KEGG pathway agp00261
Organism: Actinobacillus genomosp. 1 (Prokaryotes > Bacteria > other Gammaproteobacteria > Actinobacillus)
The steps and any description are KEGG's general ones. This genome's genes are matched to them by orthology.
Class: Metabolism > Biosynthesis of other secondary metabolites

[Reactions]
  L-Aspartate => 4-Phospho-L-aspartate. ATP + L-Aspartate <=> ADP + 4-Phospho-L-aspartate (R00480, EC 2.7.2.4). Catalysed by aspartate kinase: lysC (NYR63_03630); bifunctional aspartokinase / homoserine dehydrogenase 1: thrA (NYR63_01370).
  Sulfate => Adenylyl sulfate. ATP + Sulfate <=> Diphosphate + Adenylyl sulfate (R00529, EC 2.7.7.4). Catalysed by sulfate adenylyltransferase subunit 1: NYR63_10225; sulfate adenylyltransferase subunit 2: cysD (NYR63_10230).
  Pyruvate + L-Aspartate 4-semialdehyde => (2S,4S)-4-Hydroxy-2,3,4,5-tetrahydrodipicolinate. L-Aspartate 4-semialdehyde + Pyruvate <=> (2S,4S)-4-Hydroxy-2,3,4,5-tetrahydrodipicolinate + H2O (R10147, EC 4.3.3.7). Catalysed by 4-hydroxy-tetrahydrodipicolinate synthase: dapA (NYR63_04875).
  (2S,4S)-4-Hydroxy-2,3,4,5-tetrahydrodipicolinate => 2,3,4,5-Tetrahydrodipicolinate. 2,3,4,5-Tetrahydrodipicolinate + NAD+ + H2O <=> (2S,4S)-4-Hydroxy-2,3,4,5-tetrahydrodipicolinate + NADH + H+ (R04198, EC 1.17.1.8). Catalysed by 4-hydroxy-tetrahydrodipicolinate reductase: dapB (NYR63_03515).
  (2S,4S)-4-Hydroxy-2,3,4,5-tetrahydrodipicolinate => 2,3,4,5-Tetrahydrodipicolinate. 2,3,4,5-Tetrahydrodipicolinate + NADP+ + H2O <=> (2S,4S)-4-Hydroxy-2,3,4,5-tetrahydrodipicolinate + NADPH + H+ (R04199, EC 1.17.1.8). Catalysed by 4-hydroxy-tetrahydrodipicolinate reductase: dapB.

[Other genes on the map]
  asd (NYR63_00025): aspartate-semialdehyde dehydrogenase [K00133; EC 1.2.1.11]
